One subsystem of EMBL GEMs Erythrobacter litoralis HTCC2594, a genome-scale metabolic model of Erythrobacter litoralis HTCC2594: 3 reactions and 3 genes.
The model file names no subsystems; reactions are grouped by the subsystem or pathway that their identifiers have in BiGG, VMH, KEGG or MetaCyc, so a group may be only a fragment of its pathway.

- 2-Oxoglutarate + CoA + H+ + Oxidized ferredoxin => CO2 + Succinyl-CoA + Reduced ferredoxin in the cytosol. 2-oxoglutarate synthase (rev) (EC 1.2.7.3), no gene assigned.
- NAD+ + Dihydrolipoamide => H+ + NADH + Lipoamide in the cytosol. Pyruvate dehydrogenase (dihydrolipoamide dehydrogenase) reversible (EC 1.8.1.4), encoded by WP_011413040.1 or WP_011414526.1.
- 2-Oxoglutarate + H+ + Lipoamide <=> CO2 + S Succinyldihydrolipoamide in the cytosol. Oxoglutarate dehydrogenase (lipoamide) (EC 1.2.4.2), encoded by WP_011414524.1.

Genes: WP_011414524.1, WP_011413040.1, WP_011414526.1

Subsystem: TCA cycle